Vitamin B2 metabolism in Prevotella melaninogenica D18
Subsystem of AGORA2 Prevotella melaninogenica D18, a genome-scale metabolic model of Prevotella melaninogenica D18, version 2.01. It holds 13 reactions and 13 genes.
Reactions are grouped by the subsystem they have in other AGORA2 strains.

1. 3,4-Dihydroxy-2-butanone-4-phosphate synthase, EC 4.1.99.12
   D-ribulose 5-phosphate(2-) -> 3,4-dihydroxy-2-butanone 4-phosphate + Formate + H+  (cytoplasm)
   Genes: 575612.3.1398_6.peg

2. riboflavin synthase, EC 2.5.1.9
   4-(1-D-Ribitylamino)-5-aminouracil + 3,4-dihydroxy-2-butanone 4-phosphate -> 6,7-Dimethyl-8-(1-D-ribityl)lumazine + 2 H2O + phosphate  (cytoplasm)
   Genes: 575612.3.765_8.peg

3. riboflavin synthase, EC 2.5.1.9
   2 6,7-Dimethyl-8-(1-D-ribityl)lumazine -> 4-(1-D-Ribitylamino)-5-aminouracil + Riboflavin  (cytoplasm)
   Genes: 575612.3.930_10.peg

4. Riboflavin Kinase, EC 2.7.1.26
   ATP + Riboflavin -> ADP + FMN + H+  (cytoplasm)
   Genes: 575612.3.419_17_19.peg

5. FMN Adenylyltransferase, EC 2.7.7.2
   ATP + FMN + H+ -> FAD + Diphosphate  (cytoplasm)
   Genes: 575612.3.419_17_19.peg

6. diaminohydroxyphosphoribosylaminopryrimidine deaminase (25drapp), EC 3.5.4.26
   2,5-Diamino-6-(ribosylamino)-4-(3H)-pyrimidinone 5-phosphate + H2O + H+ -> 5-Amino-6-(5-phosphoribosylamino)uracil + Ammonium  (cytoplasm)
   Genes: 575612.3.1859_2_5.peg

7. 5-amino-6-(5-phosphoribosylamino)uracil reductase, EC 1.1.1.193
   5-Amino-6-(5-phosphoribosylamino)uracil + H+ + NADPH -> 5-Amino-6-(5-phosphoribitylamino)uracil + NADP+  (cytoplasm)
   Genes: 575612.3.1859_2_5.peg

8. pyrimidine phosphatase, EC 3.1.3.-
   5-Amino-6-(5-phosphoribitylamino)uracil + H2O -> 4-(1-D-Ribitylamino)-5-aminouracil + phosphate  (cytoplasm)

9. Ferroxidase, EC 1.16.3.1
   4 Fe2+ + 4 H+ + O2 -> 4 Fe3+ + 2 H2O  (cytoplasm)
   Genes: HMPREF0660_RS11995

10. GTP cyclohydrolase II, EC 3.5.4.25
   GTP + 3 H2O -> 2,5-Diamino-6-hydroxy-4-(5-phosphoribosylamino)-pyrimidine + Formate + 2 H+ + Diphosphate  (cytoplasm)
   Genes: 575612.3.1398_6.peg

11. diaminohydroxyphosphoribosylaminopyrimidine deaminase, EC 3.5.4.26
   2,5-Diamino-6-hydroxy-4-(5-phosphoribosylamino)-pyrimidine + H2O + H+ -> 5-Amino-6-(5-phosphoribosylamino)uracil + Ammonium  (cytoplasm)
   Genes: HMPREF0660_RS09760 and HMPREF0660_RS09760

12. GTP diphosphokinase, EC 2.7.6.5
   ATP + GTP -> AMP + Guanosine 3-diphosphate 5-triphosphate + H+  (cytoplasm)
   Genes: HMPREF0660_RS04655 or HMPREF0660_RS08860 or WP_004360802.1

13. 5-Nucleotidase (dTMP), EC 3.1.3.35, 3.1.3.5, 3.1.3.89
   H2O + NMN -> phosphate + N-Ribosylnicotinamide  (cytoplasm)
   Genes: HMPREF0660_RS07160 or HMPREF0660_RS07155 or HMPREF0660_RS09045

Genes: 575612.3.1859_2_5.peg, 575612.3.1398_6.peg, HMPREF0660_RS09760, HMPREF0660_RS11995, 575612.3.419_17_19.peg, HMPREF0660_RS04655, HMPREF0660_RS08860, WP_004360802.1, HMPREF0660_RS07160, HMPREF0660_RS07155, HMPREF0660_RS09045, 575612.3.765_8.peg, 575612.3.930_10.peg